A KEGG organism pathway
Organism: Metabacillus litoralis (Prokaryotes > Bacteria > Bacilli > Metabacillus)
Projected from a reference pathway through KEGG orthologs, so not all of it need apply to this organism.

Reactions:
* (R)-2-Methylmalate <=> 2-Methylmaleate. (R)-2-Methylmalate <=> 2-Methylmaleate + H2O (R03896, EC 4.2.1.35). Catalysed by 3-isopropylmalate/(R)-2-methylmalate dehydratase large subunit: leuC (KDJ21_012170); 3-isopropylmalate/(R)-2-methylmalate dehydratase small subunit: leuD (KDJ21_012175).
* 2-Methylmaleate <=> D-erythro-3-Methylmalate. 2-Methylmaleate + H2O <=> D-erythro-3-Methylmalate (R03898, EC 4.2.1.35). Catalysed by 3-isopropylmalate/(R)-2-methylmalate dehydratase large subunit: leuC; 3-isopropylmalate/(R)-2-methylmalate dehydratase small subunit: leuD.
* Pyruvate => (S)-2-Acetolactate. (S)-2-Acetolactate + CO2 <=> 2 Pyruvate (R00226, EC 2.2.1.6). Catalysed by acetolactate synthase I/II/III large subunit: ilvB (KDJ21_012145), KDJ21_023215; acetolactate synthase I/III small subunit: ilvN (KDJ21_012150).
* Itaconate <=> Itaconyl-CoA. ATP + Itaconate + CoA <=> ADP + Orthophosphate + Itaconyl-CoA (R02404, EC 6.2.1.5). Catalysed by succinyl-CoA synthetase alpha subunit: sucD (KDJ21_021275); succinyl-CoA synthetase beta subunit: sucC (KDJ21_021280).

The pathway described above: C5-Branched dibasic acid metabolism - Metabacillus litoralis
KEGG pathway mlit00660
Class: Metabolism > Carbohydrate metabolism
